A KEGG organism pathway
Organism: Aspergillus flavus (Eukaryotes > Fungi > Ascomycetes > Eurotiomycetes)
Derived from the reference map by orthology, which does not show that the pathway is active here.

Reaction sequence 1 (genes listed for only part of it)
1. L-Valine <=> 3-Methyl-2-oxobutanoic acid. L-Valine + 2-Oxoglutarate <=> 3-Methyl-2-oxobutanoic acid + L-Glutamate (R01214, EC 2.6.1.42). Catalysed by branched-chain amino acid aminotransferase: AFLA_003756, AFLA_006488, AFLA_007331, AFLA_007406, AFLA_007995.
2. 3-Methyl-2-oxobutanoic acid => 2-Dehydropantoate. 5,10-Methylenetetrahydrofolate + 3-Methyl-2-oxobutanoic acid + H2O <=> Tetrahydrofolate + 2-Dehydropantoate (R01226, EC 2.1.2.11). Catalysed by 3-methyl-2-oxobutanoate hydroxymethyltransferase: AFLA_003088, AFLA_012728.
3. 2-Dehydropantoate <=> (R)-Pantoate. (R)-Pantoate + NADP+ <=> 2-Dehydropantoate + NADPH + H+ (R02472, EC 1.1.1.169). Catalysed by 2-dehydropantoate 2-reductase: AFLA_005707, AFLA_010546, AFLA_010768, AFLA_012117, AFLA_012149.
4. New starting compound: L-Aspartate => beta-Alanine. Reaction R00489. No gene is listed for this step.
5. (R)-Pantoate + beta-Alanine => Pantothenate. ATP + (R)-Pantoate + beta-Alanine <=> AMP + Diphosphate + Pantothenate (R02473, EC 6.3.2.1). Catalysed by pantoate--beta-alanine ligase: AFLA_005539.

Reaction sequence 2 (genes listed for only part of it)
1. Pantothenate => D-4'-Phosphopantothenate. ATP + Pantothenate <=> ADP + D-4'-Phosphopantothenate (R03018, EC 2.7.1.33). Catalysed by type II pantothenate kinase: AFLA_010456.
2. D-4'-Phosphopantothenate => (R)-4'-Phosphopantothenoyl-L-cysteine. ATP + D-4'-Phosphopantothenate + L-Cysteine <=> AMP + Diphosphate + (R)-4'-Phosphopantothenoyl-L-cysteine (R04230, EC 6.3.2.51). Catalysed by phosphopantothenate---cysteine ligase (ATP): AFLA_010461.
3. (R)-4'-Phosphopantothenoyl-L-cysteine => Pantetheine 4'-phosphate. (R)-4'-Phosphopantothenoyl-L-cysteine <=> Pantetheine 4'-phosphate + CO2 (R03269, EC 4.1.1.36). Catalysed by phosphopantothenoylcysteine decarboxylase: AFLA_000343.
4. Pantetheine 4'-phosphate <=> Dephospho-CoA. Reaction R03035. No gene is listed for this step.
5. Dephospho-CoA => CoA. ATP + Dephospho-CoA <=> ADP + CoA (R00130, EC 2.7.1.24). Catalysed by dephospho-CoA kinase: AFLA_000358.

Further reactions
  3-Aminopropanal => beta-Alanine. 3-Aminopropanal + NAD+ + H2O <=> beta-Alanine + NADH + H+ (R00904, EC 1.2.1.3). Catalysed by aldehyde dehydrogenase (NAD+): AFLA_004822, AFLA_005543, AFLA_006811, AFLA_007042, AFLA_010943.
  CoA + Apo-[acyl-carrier protein] => Acyl-carrier protein + Adenosine 3',5'-bisphosphate. CoA + Apo-[acyl-carrier protein] <=> Adenosine 3',5'-bisphosphate + Acyl-carrier protein (R01625, EC 2.7.8.7, 2.7.8.-). Catalysed by holo-[acyl-carrier protein] synthase: AFLA_009692, AFLA_012923; 4'-phosphopantetheinyl transferase: AFLA_008234.
  Pyruvate => (S)-2-Acetolactate. (S)-2-Acetolactate + CO2 <=> 2 Pyruvate (R00226, EC 2.2.1.6). Catalysed by acetolactate synthase I/II/III large subunit: AFLA_001120, AFLA_004860, AFLA_011419; acetolactate synthase I/III small subunit: AFLA_007206.
  (S)-2-Acetolactate => (R)-2,3-Dihydroxy-3-methylbutanoate. (R)-2,3-Dihydroxy-3-methylbutanoate + NADP+ <=> (S)-2-Acetolactate + NADPH + H+ (R04439, EC 1.1.1.86). Catalysed by ketol-acid reductoisomerase: AFLA_005087.
  (R)-2,3-Dihydroxy-3-methylbutanoate => 3-Methyl-2-oxobutanoic acid. (R)-2,3-Dihydroxy-3-methylbutanoate <=> 3-Methyl-2-oxobutanoic acid + H2O (R04441, EC 4.2.1.9). Catalysed by dihydroxy-acid dehydratase: AFLA_002611, AFLA_006492, AFLA_010946.
  Pantetheine => Pantetheine 4'-phosphate. ATP + Pantetheine <=> ADP + Pantetheine 4'-phosphate (R02971, EC 2.7.1.33). Catalysed by type II pantothenate kinase: AFLA_010456.
  N-((R)-Pantothenoyl)-L-cysteine => (R)-4'-Phosphopantothenoyl-L-cysteine. ATP + N-((R)-Pantothenoyl)-L-cysteine <=> ADP + (R)-4'-Phosphopantothenoyl-L-cysteine (R04391, EC 2.7.1.33). Catalysed by type II pantothenate kinase: AFLA_010456.

Compounds on the reference map, across all species
CoA; Pyruvate; L-Aspartate; Adenosine 3',5'-bisphosphate; L-Cysteine; beta-Alanine; Uracil; 3-Methyl-2-oxobutanoic acid; L-Valine; Acyl-carrier protein; 5,6-Dihydrouracil; (R)-Pantoate; Pantetheine; Pantothenate; Dephospho-CoA; 2-Acetolactate; 2-Dehydropantoate; (R)-4-Dehydropantoate; (R)-3,3-Dimethylmalate; Pantetheine 4'-phosphate; 3-Ureidopropionate; D-4'-Phosphopantothenate; Apo-[acyl-carrier protein]; 2,3-Dihydroxy-3-methylbutanoate; N-((R)-Pantothenoyl)-L-cysteine; (R)-4'-Phosphopantothenoyl-L-cysteine; Pantothenol; (R)-4-Phosphopantoate

The pathway described above: Pantothenate and CoA biosynthesis - Aspergillus flavus
KEGG pathway afv00770
Class: Metabolism > Metabolism of cofactors and vitamins

Modules complete in this genome
  Valine/isoleucine biosynthesis, pyruvate => valine / 2-oxobutanoate => isoleucine (M00019)
